# Cell cycle organisation > mitosis and meiosis > meiotic recombination > meiotic crossover > class II interference-insensitive crossover pathway > MUS81-dependent pathway > MUS81-EME1 Holliday junction cleavage heterodimer

Organism: Cardamine hirsuta
Source: MapMan bin assignment (PLAZA 5.0)

Cell cycle organisation > mitosis and meiosis > meiotic recombination > meiotic crossover > class II interference-insensitive crossover pathway > MUS81-dependent pathway > MUS81-EME1 Holliday junction cleavage heterodimer > component MUS81 (1):
- CARHR238770

Cell cycle organisation > mitosis and meiosis > meiotic recombination > meiotic crossover > class II interference-insensitive crossover pathway > MUS81-dependent pathway > MUS81-EME1 Holliday junction cleavage heterodimer > component EME1 (2):
CARHR113310, CARHR112840

Identifier: 13.3.5.5.2.1.1
Parent bin: Cell cycle organisation > mitosis and meiosis > meiotic recombination > meiotic crossover > class II interference-insensitive crossover pathway > MUS81-dependent pathway
Child terms with annotated genes: Cell cycle organisation > mitosis and meiosis > meiotic recombination > meiotic crossover > class II interference-insensitive crossover pathway > MUS81-dependent pathway > MUS81-EME1 Holliday junction cleavage heterodimer > component MUS81 (1); Cell cycle organisation > mitosis and meiosis > meiotic recombination > meiotic crossover > class II interference-insensitive crossover pathway > MUS81-dependent pathway > MUS81-EME1 Holliday junction cleavage heterodimer > component EME1 (2)
